Oxidative phosphorylation in Nocardioides albidus

Class: Energy metabolism. Proteins placed by automatic annotation (unreviewed entries).

Member: cytochrome-c oxidase (EC 7.1.1.9). Genes: ctaD (FHP29_04465, A0A5C4WAC2)
  4 Fe(II)-[cytochrome c] + O2 + 8 H(+)(in) = 4 Fe(III)-[cytochrome c] + 2 H2O + 4 H(+)(out) [RHEA:11436]
